KDO(2)-lipid A biosynthesis in Acinetobacter equi

Class: Glycolipid biosynthesis. Proteins placed by automatic annotation (unreviewed entries).

Sub-pathway: KDO(2)-lipid A from CMP-3-deoxy-D-manno-octulosonate and lipid IV(A)
Step 3 of 4: Kdo2-lipid IVA acyltransferase (EC 2.3.1.241). Genes: lpxL (AOY20_09275, A0A0N9W3S3), lpxL (AOY20_05835, A0A0N9WCL5)
  an alpha-Kdo-(2->4)-alpha-Kdo-(2->6)-lipid IVA + a fatty acyl-[ACP] = an alpha-Kdo-(2->4)-alpha-Kdo-(2->6)-(acyl)-lipid IVA + holo-[ACP] [RHEA:69396]

Not placed at a step:
Other members. Genes: acpP (AOY20_07670, A0A0N9VE56)
